Glycogen biosynthesis in Cytobacillus dafuensis

Class: Glycan biosynthesis. Proteins placed by automatic annotation (unreviewed entries).

Member: glucose-1-phosphate adenylyltransferase (EC 2.7.7.27). Genes: glgC (FSZ17_18340, A0A5B8Z9Z7)
  alpha-D-glucose 1-phosphate + ATP + H(+) = ADP-alpha-D-glucose + diphosphate [RHEA:12120]
Member: starch synthase (EC 2.4.1.21). Genes: glgA (FSZ17_18330, A0A5B8Z859)
  [(1->4)-alpha-D-glucosyl](n) + ADP-alpha-D-glucose = [(1->4)-alpha-D-glucosyl](n+1) + ADP + H(+) [RHEA:18189]
Other members. Genes: glgB (FSZ17_18345, A0A5B8Z7Y5)
